Urate degradation in Amycolatopsis sulphurea

Class: Purine metabolism. Proteins placed by automatic annotation (unreviewed entries).

Sub-pathway: (S)-allantoin from urate
Step 1 of 3: factor independent urate hydroxylase (EC 1.7.3.3). Genes: ATK36_1696 (A0A2A9F5U5)
  urate + O2 + H2O = 5-hydroxyisourate + H2O2 [RHEA:21368]
